# Cytoskeleton > microtubular network > Kinesin microtubule-based motor protein activities > Kinesin-13 motor protein

Organism: Arabidopsis thaliana
Source: MapMan bin assignment (Mercator4 X4, Ensembl Plants 39)

Genes assigned to this bin (1):
- KINESIN-13A (P-loop containing nucleoside triphosphate hydrolases superfamily protein)

Identifier: 20.1.3.11
Parent bin: Cytoskeleton > microtubular network > Kinesin microtubule-based motor protein activities
